Fatty acid beta-oxidation in Neotabrizicola shimadae

Class: Lipid metabolism. Proteins placed by automatic annotation (unreviewed entries).

Member: 3-hydroxyacyl-CoA dehydrogenase (EC 1.1.1.35). Genes: JO391_03070 (A0A8G0ZU60)
  a (3S)-3-hydroxyacyl-CoA + NAD(+) = a 3-oxoacyl-CoA + NADH + H(+) [RHEA:22432]
